A KEGG organism pathway
Organism: Neisseria gonorrhoeae NCCP11945 (Prokaryotes > Bacteria > Betaproteobacteria > Neisseria)
Derived from the reference map by orthology, which does not show that the pathway is active here.

[Reaction sequence 1]
(1) Acetyl-CoA <=> Acetyl phosphate. Acetyl-CoA + Orthophosphate <=> CoA + Acetyl phosphate (R00230, EC 2.3.1.8). Catalysed by phosphate acetyltransferase: NGK_0347.
(2) Acetyl phosphate <=> Acetate. ATP + Acetate <=> ADP + Acetyl phosphate (R00315, EC 2.7.2.1). Catalysed by acetate kinase: NGK_1807, NGK_0817.

[Further reactions]
- L-Glutamate => 2-Oxoglutarate. L-Glutamate + NAD+ + H2O <=> 2-Oxoglutarate + Ammonia + NADH + H+ (R00243, EC 1.4.1.2). Catalysed by glutamate dehydrogenase: NGK_0734.
- Taurine => 5-L-Glutamyl-taurine. (5-L-Glutamyl)-peptide + Taurine <=> Peptide + 5-L-Glutamyl-taurine (R01687, EC 2.3.2.2). Catalysed by gamma-glutamyltranspeptidase / glutathione hydrolase: NGK_0941.

Name of this pathway: Taurine and hypotaurine metabolism - Neisseria gonorrhoeae NCCP11945
KEGG pathway ngk00430
Class: Metabolism > Metabolism of other amino acids

[Modules complete in this genome]
- Phosphate acetyltransferase-acetate kinase pathway, acetyl-CoA => acetate (M00579)
